Arginine biosynthesis in Thiobacillus denitrificans ATCC 25259

Genome GCF_000012745.1 (Betaproteobacteria); 11 of 12 orthologous groups present.

- ArgA, N-acetylglutamate synthase (COG1246; EC 2.3.1.1): TBD_RS00780 (WP_011310667.1, 442 aa)
  L-glutamate + acetyl-CoA = N-acetyl-L-glutamate + CoA + H(+)
- ArgJ, Glutamate N-acetyltransferase (ornithine transacetylase) (COG1364; EC 2.3.1.1;EC 2.3.1.35): TBD_RS00135 (WP_011310542.1, 407 aa)
  L-glutamate + acetyl-CoA = N-acetyl-L-glutamate + CoA + H(+); N(2)-acetyl-L-ornithine + L-glutamate = N-acetyl-L-glutamate + L-ornithine
- ArgB, N-acetylglutamate kinase (COG0548; EC 2.7.2.8): TBD_RS00780 (WP_011310667.1, 442 aa), TBD_RS13460 (WP_011313198.1, 293 aa)
  N-acetyl-L-glutamate + ATP = N-acetyl-L-glutamyl 5-phosphate + ADP
- ArgC, N-acetyl-gamma-glutamylphosphate reductase (COG0002; EC 1.2.1.38): TBD_RS02280 (WP_011310967.1, 342 aa)
  N-acetyl-L-glutamate 5-semialdehyde + phosphate + NADP(+) = N-acetyl-L-glutamyl 5-phosphate + NADPH + H(+)
- ArgD, Acetylornithine aminotransferase (COG4992; EC 2.6.1.11;EC 2.6.1.17): TBD_RS09285 (WP_011312363.1, 394 aa)
  N(2)-acetyl-L-ornithine + 2-oxoglutarate = N-acetyl-L-glutamate 5-semialdehyde + L-glutamate; N-succinyl-(2S,6S)-2,6-diaminopimelate + 2-oxoglutarate = (S)-2-succinylamino-6-oxoheptanedioate + L-glutamate
- ArgE, Acetylornithine deacetylase (COG0624; EC 3.5.1.16): TBD_RS06380 (WP_011311783.1, 392 aa)
  N(2)-acetyl-L-ornithine + H2O = L-ornithine + acetate
- CarA, Carbamoylphosphate synthase small subunit (COG0505; EC 6.3.5.5): TBD_RS05670 (WP_011311639.1, 379 aa)
  hydrogencarbonate + L-glutamine + 2 ATP + H2O = carbamoyl phosphate + L-glutamate + 2 ADP + phosphate + 2 H(+)
- CarB, Carbamoylphosphate synthase large subunit (COG0458; EC 6.3.5.5): TBD_RS05675 (WP_011311640.1, 1068 aa)
  hydrogencarbonate + L-glutamine + 2 ATP + H2O = carbamoyl phosphate + L-glutamate + 2 ADP + phosphate + 2 H(+)
- ArgF, Ornithine carbamoyltransferase (COG0078; EC 2.1.3.3): TBD_RS09280 (WP_011312362.1, 305 aa)
  carbamoyl phosphate + L-ornithine = L-citrulline + phosphate + H(+)
- ArgG, Argininosuccinate synthase (COG0137; EC 6.3.4.5): TBD_RS09270 (WP_011312361.1, 409 aa)
  L-citrulline + L-aspartate + ATP = 2-(N(omega)-L-arginino)succinate + AMP + diphosphate + H(+)
- ArgH, Argininosuccinate lyase (COG0165; EC 4.3.2.1): TBD_RS01150 (WP_011310742.1, 463 aa)
  2-(N(omega)-L-arginino)succinate = fumarate + L-arginine
Not found in this genome: ArgD (COG0160)
